Protoheme biosynthesis in Oceanobacillus picturae

Class: Porphyrin-containing compound metabolism. Proteins placed by automatic annotation (unreviewed entries).

Member: coproporphyrinogen III oxidase (coproporphyrin-forming) (EC 1.3.3.15). Genes: hemY (BN988_01193, W9AB72)
  coproporphyrinogen III + 3 O2 = coproporphyrin III + 3 H2O2 [RHEA:43436]
Member: coproporphyrin ferrochelatase (EC 4.99.1.9). Genes: hemH (BN988_01194, W9AAF5)
  Fe-coproporphyrin III + 2 H(+) = coproporphyrin III + Fe(2+) [RHEA:49572]
